Organism: Quercus lobata
Source: MapMan bin assignment (PLAZA 5.0)

Genes assigned to this bin (2):
- LOC115971505 (Zinc finger (C3HC4-type RING finger) family protein)
- LOC115995341 (E3 ubiquitin-protein ligase WAVH1-like)

MapMan bin: External stimuli response > gravity > sensing and signalling > ubiquitin protein ligase (WAV3)
Identifier: 26.3.1.6
Parent bin: External stimuli response > gravity > sensing and signalling
